Protein lipoylation via endogenous pathway in Planomonospora parontospora subsp. sphaerica

Class: Protein modification. Proteins placed by automatic annotation (unreviewed entries).

Sub-pathway: protein N(6)-(lipoyl)lysine from octanoyl-[acyl-carrier-protein]
Step 1 of 2: lipoyl(octanoyl) transferase (EC 2.3.1.181). Genes: lipB (PS9374_00616, A0A161LAR1), lipB (PS9374_01869, A0A171C799)
  octanoyl-[ACP] + L-lysyl-[protein] = N(6)-octanoyl-L-lysyl-[protein] + holo-[ACP] + H(+) [RHEA:17665]
Step 2 of 2: lipoyl synthase (EC 2.8.1.8). Genes: lipA (PS9374_00617, A0A171BER2)
  [[Fe-S] cluster scaffold protein carrying a second [4Fe-4S](2+) cluster] + N(6)-octanoyl-L-lysyl-[protein] + 2 oxidized [2Fe-2S]-[ferredoxin] + 2 S-adenosyl-L-methionine + 4 H(+) = [[Fe-S] cluster scaffold protein] + N(6)-[(R)-dihydrolipoyl]-L-lysyl-[protein] + 4 Fe(3+) + 2 hydrogen sulfide + 2 5'-deoxyadenosine + 2 L-methionine + 2 reduced [2Fe-2S]-[ferredoxin] [RHEA:16585]
